# LOC105054687 targets

Organism: Elaeis guineensis
Source: PlantRegMap
Method: promoter scan with the factor's binding motif, no further support

Genes with the motif in their promoter (408):
LOC105044560, LOC105034484, LOC105048277, LOC105056202, LOC105051316, LOC105039105, LOC105034216, LOC105040884, LOC105032259, LOC105050793, LOC105037852, LOC105046368, LOC105039566, LOC105041312, LOC105051100, TRNAE-UUC, LOC105060524, LOC105033792, LOC105056531, LOC105055863, petA, LOC105052257, LOC105039179, LOC105050875, LOC105033635,
LOC105041041, LOC105034099, LOC105037139, LOC105048659, LOC105040661, LOC105034123, LOC105058112, LOC105046683, LOC105053964, LOC105057060, LOC105045980, LOC105060057, LOC105053034, LOC105047618, LOC105032754, LOC105052952, LOC105060386, LOC105048210, LOC105047707, LOC105034290, LOC105058041, LOC105048334, LOC105061572, LOC105036562, LOC105037368,
LOC105039059, LOC105059902, LOC105047835, LOC105048623, LOC105044317, LOC105038928, LOC105033527, LOC105044769, LOC105060190, LOC105039707, LOC105060719, LOC105053502, LOC105036010, LOC105053728, LOC105052563, LOC105058466, LOC105048338, LOC105033675, LOC105051209, LOC105052740, LOC105045911, LOC105051796, LOC105037962, LOC105054291, LOC105060831,
LOC105053576, LOC105057439, LOC105045475, LOC105035754, LOC105047320, LOC105050033, LOC105059961, LOC105034398, LOC105039137, LOC105038370, LOC105047217, LOC105039467, LOC105041345, LOC105053797, LOC105060212, LOC105038038, LOC105056509, LOC105058973, LOC105059967, LOC105054692, TRNAI-AAU, LOC105043783, LOC105033962, LOC105042841, LOC105047661,
LOC105045015, LOC105049730, LOC105041803, LOC105052327, LOC105039766, LOC105036482, LOC105042524, LOC105060142, LOC105050751, LOC105060824, LOC105035109, LOC105036769, LOC105046089, LOC105059112, LOC105056367, LOC105045143, LOC105058298, LOC105061415, LOC105033749, LOC105056329, LOC105040193, LOC105050811, LOC105032027, LOC105059613, LOC105049715,
LOC105058670, LOC105034696, LOC105033325, LOC105061424, LOC105048528, LOC105040628, LOC105053945, LOC105033231, LOC105033157, LOC105054623, LOC105035558, LOC105046326, LOC105040358, LOC105039616, LOC105054042, LOC105049749, LOC105045253, LOC105057592, LOC105052417, LOC105059397, LOC105038943, LOC105058437, LOC105036094, LOC105044818, LOC105045977,
LOC105032729, LOC105035770, LOC105054986, LOC105035204, LOC105050447, LOC105034952, LOC105041891, LOC105032296, LOC105034116, LOC105045905, LOC105058918, LOC105046208, LOC105058609, LOC105041002, LOC105048112, LOC105061074, LOC105054146, LOC105042302, LOC105047025, LOC105055107, LOC105040419, LOC105059534, LOC105057910, LOC105041834, LOC105041983,
LOC105038839, LOC105043768, LOC105059562, LOC105036303, LOC105054816, LOC105034238, LOC105034526, LOC105046816, LOC105045192, LOC105055516, LOC105043950, LOC105039423, LOC105047931, LOC105058620, LOC105035735, LOC105060406, LOC105056484, LOC105033438, LOC105052801, TRNAV-UAC, LOC105047391, LOC105054479, LOC105040196, LOC105045939, LOC105033583,
LOC105052077, LOC105052179, LOC105038537, LOC105035784, LOC105036980, LOC105034695, LOC105045876, LOC105048388, LOC105034119, LOC105041969, LOC105039426, LOC105056965, LOC105048008, LOC105061121, LOC105052473, LOC105049747, LOC105059287, LOC105040030, LOC105046689, LOC105053879, LOC105046686, LOC105055539, LOC105051142, LOC105044677, LOC105046736,
LOC105045320, LOC105046140, LOC105045761, LOC105036690, LOC105057251, LOC105050708, LOC105051649, LOC105055447, LOC105048643, LOC105037171, LOC105044375, LOC105038777, LOC105034376, LOC105043083, LOC105056987, LOC105060822, LOC105048592, LOC105056973, LOC105043682, LOC105046291, LOC105037781, LOC105032248, LOC105032161, LOC105036970, LOC105048308,
LOC105042380, LOC105043106, LOC105039205, LOC105050487, LOC105049662, LOC105055832, LOC105033268, LOC105060708, LOC105056252, LOC105055736, LOC105046961, LOC105054269, LOC105042452, LOC105034893, LOC105039380, LOC105057416, LOC105060696, LOC105041004, LOC105055433, LOC105059297, LOC105032586, LOC105058643, LOC105044302, LOC105035161, LOC105038623,
LOC105058111, LOC105041231, LOC105053902, LOC105042792, LOC105044475, LOC105059922, LOC105034978, LOC105060126, LOC105060214, LOC105033975, LOC105052778, LOC105044837, LOC105048589, LOC105048906, LOC105048598, LOC105049187, LOC105052948, LOC105041443, LOC105047501, LOC105059406, LOC105058297, LOC105037737, LOC105046364, LOC105034508, LOC105051473,
LOC105056554, LOC105060547, LOC105034141, LOC105034609, LOC105032836, LOC105056968, LOC105054524, LOC105058064, LOC105044166, LOC105050773, LOC105033899, LOC105051735, LOC105035247, LOC105035050, LOC105048931, LOC105035691, LOC105041762, LOC105060238, LOC105042145, LOC105057377, LOC105055802, LOC105057285, LOC105043353, LOC105056735, LOC105037457,
LOC105032507, LOC105040757, LOC105046179, LOC105035615, LOC105061471, LOC105050679, LOC105038184, LOC105033863, LOC105056912, LOC105033821, LOC105055679, LOC105061507, LOC105035377, LOC105050358, LOC105051446, LOC105032443, LOC105054165, LOC105054906, LOC105061226, LOC105032565, LOC105039153, LOC105037949, LOC105060009, LOC105052459, LOC105035055,
LOC105056923, LOC105058745, LOC105049942, LOC105042765, LOC105037704, LOC105061411, LOC105054347, LOC105047157, LOC105048142, LOC105058464, LOC105057573, LOC105045162, LOC105060101, LOC105046746, LOC105038101, LOC105047992, LOC105058090, LOC105039366, LOC105057063, LOC105056461, LOC105043414, LOC105053701, LOC105058225, LOC105054363, LOC105035748,
LOC105045120, TRNAL-AAG, LOC105038519, LOC105048473, LOC105059564, LOC105045776, LOC105040145, LOC105052084, LOC105051254, LOC105048965, LOC105033216, LOC105033916, LOC105048426, LOC105056716, LOC105047410, LOC105032398, LOC105041731, LOC105039944, LOC105037223, LOC105040995, LOC105033674, LOC105042432, LOC105051978, LOC105032764, LOC105038797,
LOC105059034, LOC105056601, LOC105043505, LOC105059386, LOC105038598, LOC105061479, LOC105060138, LOC105059016

Product: protein WUSCHEL
